IMP biosynthesis via salvage pathway in Blastococcus tunisiensis

Class: Purine metabolism. Proteins placed by automatic annotation (unreviewed entries).

Sub-pathway: IMP from hypoxanthine
Step 1 of 1: hypoxanthine phosphoribosyltransferase (EC 2.4.2.8). Genes: SAMN05216574_102178 (A0A1I1XUJ8)
  IMP + diphosphate = hypoxanthine + 5-phospho-alpha-D-ribose 1-diphosphate [RHEA:17973]
  GMP + diphosphate = guanine + 5-phospho-alpha-D-ribose 1-diphosphate [RHEA:25424]
